Protein homeostasis > ubiquitin-proteasome system > membrane-associated protein degradation > ER-associated protein degradation (ERAD) > HRD1 E3 ubiquitin ligase complex > E3 ubiquitin ligase component HRD1
Chara braunii, MapMan bin assignment (PLAZA 5.0)

Identifier: 19.2.4.2.1.1
Parent bin: Protein homeostasis > ubiquitin-proteasome system > membrane-associated protein degradation > ER-associated protein degradation (ERAD) > HRD1 E3 ubiquitin ligase complex

Genes assigned to this bin (1):
- CBR_g8650
